acyl-CoA hydrolysis

Organism: Zea mays Oh43
Source: MaizeGDB_E2P2_Oh43 E2P2 pathway table (computationally predicted pathway/genome database)

Identifier: PWY-5148
Synonyms: acyl-CoA thioesterase pathway
Pathway class: Fatty Acid and Lipid Biosynthesis
Evidence in the reference record: experimental

Summary (from the reference record of this pathway):
Acyl-CoA thioesterase hydrolyzes fatty acyl-CoAs to free fatty acids. In eukaryotes, the enzyme activity has been detected in the cytosol, ER, mitochondrion and peroxisome. In prokaryotes, the enzymes activity is localized in the periplasm and cytosol. The physiological roles of acyl-CoA thioesterase remain unclear. Works in animal and yeast shed some preliminary clue about the involvement of the enzyme in fatty acid oxidation. ACH2 is the first cloned plant acyl-CoA thioesterase[PMID 14660652]. The gene is highly expressed in mature tissues rather than in germinating seedlings where fatty acid beta-oxidation predominantly occurs. It indicates the role of ACH2 is not linked to fatty acid oxidation.

Steps:
1. a 2,3,4-saturated fatty acyl CoA + H2O => a 2,3,4-saturated fatty acid + coenzyme A + H+ (EC 3.1.2.20; THIOESTER-RXN; location: periplasm (sensu Gram-negative Bacteria), cytosol)
   enzyme: acyl-CoA hydrolase, encoded by Zm00039ab103300, Zm00039ab146980, Zm00039ab438770

Genes (3): Zm00039ab103300, Zm00039ab146980, Zm00039ab438770
